Pathway: Inositol phosphate metabolism - Kosakonia sacchari
KEGG pathway ksa00562
Organism: Kosakonia sacchari (Prokaryotes > Bacteria > Enterobacteria > Kosakonia)
The steps and any description are KEGG's general ones. This genome's genes are matched to them by orthology.
Class: Metabolism > Carbohydrate metabolism

## Reactions
  1D-myo-Inositol 3-phosphate => myo-Inositol. 1D-myo-Inositol 3-phosphate + H2O <=> myo-Inositol + Orthophosphate (R01187, EC 3.1.3.25). Catalysed by myo-inositol-1(or 4)-monophosphatase: C813_13665, C813_21930.
  Inositol 1-phosphate => myo-Inositol. Inositol 1-phosphate + H2O <=> myo-Inositol + Orthophosphate (R01185, EC 3.1.3.25). Catalysed by myo-inositol-1(or 4)-monophosphatase: C813_13665, C813_21930.
  Glycerone phosphate => D-Glyceraldehyde 3-phosphate. D-Glyceraldehyde 3-phosphate <=> Glycerone phosphate (R01015, EC 5.3.1.1). Catalysed by triosephosphate isomerase (TIM): C813_14920.
  myo-Inositol 4-phosphate => myo-Inositol. myo-Inositol 4-phosphate + H2O <=> myo-Inositol + Orthophosphate (R01186, EC 3.1.3.25). Catalysed by myo-inositol-1(or 4)-monophosphatase: C813_13665, C813_21930.
  Phytic acid => Inositol 1,2,3,5,6-pentakisphosphate. Phytic acid + H2O <=> Inositol 1,2,3,5,6-pentakisphosphate + Orthophosphate (R03372, EC 3.1.3.26). Catalysed by 4-phytase / acid phosphatase: C813_02725.
